A KEGG organism pathway
Organism: Mycobacterium kokjensenii (Prokaryotes > Bacteria > Actinomycetota > Mycolicibacter)
Projected from a reference pathway through KEGG orthologs, so not all of it need apply to this organism.
Only part of this genome's gene assignments is listed here.

[Reaction sequence 1 (genes listed for only part of it)]
(1) Acetyl-CoA => Malonyl-CoA. Reaction R00742.
(2) Malonyl-CoA + Acyl-carrier protein => Malonyl-[acyl-carrier protein]. Reaction R01626.
(3) Long-chain acyl-CoA + Malonyl-[acyl-carrier protein] => Long-chain 3-oxoacyl-[acyl-carrier protein]. Reaction R13257.
(4) From the product of step 2: Long-chain acyl-[acyl-carrier protein] + Malonyl-[acyl-carrier protein] => Long-chain 3-oxoacyl-[acyl-carrier protein]. Long-chain acyl-[acyl-carrier protein] + Malonyl-[acyl-carrier protein] <=> Long-chain 3-oxoacyl-[acyl-carrier protein] + CO2 + Acyl-carrier protein (R13258, EC 2.3.1.293). Catalysed by meromycolic acid 3-oxoacyl-[acyl-carrier protein] synthase I: kasA (MU0083_001482).
(5) Long-chain 3-oxoacyl-[acyl-carrier protein] => Long-chain (3R)-3-hydroxyacyl-[acyl-carrier protein]. Long-chain (3R)-3-hydroxyacyl-[acyl-carrier protein] + NADP+ <=> Long-chain 3-oxoacyl-[acyl-carrier protein] + NADPH + H+ (R13259, EC 1.1.1.-). Catalysed by meromycolic acid 3-oxoacyl-[acyl-carrier protein] reductase: fabG1 (MU0083_002080).
(6) Long-chain (3R)-3-hydroxyacyl-[acyl-carrier protein] => Long-chain trans-2-enoyl-[acyl-carrier protein]. Long-chain (3R)-3-hydroxyacyl-[acyl-carrier protein] <=> Long-chain trans-2-enoyl-[acyl-carrier protein] + H2O (R13260, EC 4.2.1.-). Catalysed by meromycolic acid (3R)-3-hydroxyacyl-[acyl-carrier protein] dehydratase HadA: hadA (MU0083_000611); meromycolic acid (3R)-3-hydroxyacyl-[acyl-carrier protein] dehydratase HadB: hadB (MU0083_000612).
(7) Long-chain trans-2-enoyl-[acyl-carrier protein] => Long-chain acyl-[acyl-carrier protein]. Long-chain acyl-[acyl-carrier protein] + NAD+ <=> Long-chain trans-2-enoyl-[acyl-carrier protein] + NADH + H+ (R13261, EC 1.3.1.118). Catalysed by meromycolic acid enoyl-[acyl-carrier protein] reductase: inhA (MU0083_002079).
(8) From the product of step 2: Very-long-chain acyl-[acyl-carrier protein] + Malonyl-[acyl-carrier protein] => Very-long-chain 3-oxoacyl-[acyl-carrier protein]. Very-long-chain acyl-[acyl-carrier protein] + Malonyl-[acyl-carrier protein] <=> Very-long-chain 3-oxoacyl-[acyl-carrier protein] + CO2 + Acyl-carrier protein (R13262, EC 2.3.1.293). Catalysed by meromycolic acid 3-oxoacyl-[acyl-carrier protein] synthase I: kasA.
(9) Very-long-chain 3-oxoacyl-[acyl-carrier protein] => Very-long-chain (3R)-3-hydroxyacyl-[acyl-carrier protein]. Very-long-chain (3R)-3-hydroxyacyl-[acyl-carrier protein] + NADP+ <=> Very-long-chain 3-oxoacyl-[acyl-carrier protein] + NADPH + H+ (R13263, EC 1.1.1.-). Catalysed by meromycolic acid 3-oxoacyl-[acyl-carrier protein] reductase: fabG1.
(10) Very-long-chain (3R)-3-hydroxyacyl-[acyl-carrier protein] => Very-long-chain trans-2-enoyl-[acyl-carrier protein]. Very-long-chain (3R)-3-hydroxyacyl-[acyl-carrier protein] <=> Very-long-chain trans-2-enoyl-[acyl-carrier protein] + H2O (R13264, EC 4.2.1.-). Catalysed by meromycolic acid (3R)-3-hydroxyacyl-[acyl-carrier protein] dehydratase HadA: hadA; meromycolic acid (3R)-3-hydroxyacyl-[acyl-carrier protein] dehydratase HadB: hadB.
(11) Very-long-chain trans-2-enoyl-[acyl-carrier protein] => Very-long-chain acyl-[acyl-carrier protein]. Very-long-chain acyl-[acyl-carrier protein] + NAD+ <=> Very-long-chain trans-2-enoyl-[acyl-carrier protein] + NADH + H+ (R13265, EC 1.3.1.118). Catalysed by meromycolic acid enoyl-[acyl-carrier protein] reductase: inhA.
(12) From the product of step 2: Ultra-long-chain mono-unsaturated acyl-[acyl-carrier protein] + Malonyl-[acyl-carrier protein] => Ultra-long-chain mono-unsaturated 3-oxo-fatty acyl-[acyl-carrier protein]. Ultra-long-chain mono-unsaturated acyl-[acyl-carrier protein] + Malonyl-[acyl-carrier protein] <=> Ultra-long-chain mono-unsaturated 3-oxo-fatty acyl-[acyl-carrier protein] + CO2 + Acyl-carrier protein (R13266, EC 2.3.1.293). Catalysed by meromycolic acid 3-oxoacyl-[acyl-carrier protein] synthase I: kasA.
(13) Ultra-long-chain mono-unsaturated 3-oxo-fatty acyl-[acyl-carrier protein] => Ultra-long-chain mono-unsaturated (3R)-3-hydroxyacyl-[acyl-carrier protein]. Ultra-long-chain mono-unsaturated (3R)-3-hydroxyacyl-[acyl-carrier protein] + NADP+ <=> Ultra-long-chain mono-unsaturated 3-oxo-fatty acyl-[acyl-carrier protein] + NADPH + H+ (R13267, EC 1.1.1.-). Catalysed by meromycolic acid 3-oxoacyl-[acyl-carrier protein] reductase: fabG1.
(14) Ultra-long-chain mono-unsaturated (3R)-3-hydroxyacyl-[acyl-carrier protein] => Ultra-long-chain mono-unsaturated trans-2-enoyl-[acyl-carrier protein]. Ultra-long-chain mono-unsaturated (3R)-3-hydroxyacyl-[acyl-carrier protein] <=> Ultra-long-chain mono-unsaturated trans-2-enoyl-[acyl-carrier protein] + H2O (R13268, EC 4.2.1.-). Catalysed by meromycolic acid (3R)-3-hydroxyacyl-[acyl-carrier protein] dehydratase HadA: hadA; meromycolic acid (3R)-3-hydroxyacyl-[acyl-carrier protein] dehydratase HadB: hadB.
(15) Ultra-long-chain mono-unsaturated trans-2-enoyl-[acyl-carrier protein] => Ultra-long-chain mono-unsaturated acyl-[acyl-carrier protein]. Ultra-long-chain mono-unsaturated acyl-[acyl-carrier protein] + NAD+ <=> Ultra-long-chain mono-unsaturated trans-2-enoyl-[acyl-carrier protein] + NADH + H+ (R13269, EC 1.3.1.118). Catalysed by meromycolic acid enoyl-[acyl-carrier protein] reductase: inhA.
(16) From the product of step 2: Ultra-long-chain di-unsaturated acyl-[acyl-carrier protein] + Malonyl-[acyl-carrier protein] => Ultra-long-chain di-unsaturated 3-oxo-fatty acyl-[acyl-carrier protein]. Ultra-long-chain di-unsaturated acyl-[acyl-carrier protein] + Malonyl-[acyl-carrier protein] <=> Ultra-long-chain di-unsaturated 3-oxo-fatty acyl-[acyl-carrier protein] + CO2 + Acyl-carrier protein (R13270, EC 2.3.1.294). Catalysed by meromycolic acid 3-oxoacyl-[acyl-carrier protein] synthase II: kasB (MU0083_001481).
(17) Ultra-long-chain di-unsaturated 3-oxo-fatty acyl-[acyl-carrier protein] => Ultra-long-chain di-unsaturated (3R)-3-hydroxyacyl-[acyl-carrier protein]. Ultra-long-chain di-unsaturated (3R)-3-hydroxyacyl-[acyl-carrier protein] + NADP+ <=> Ultra-long-chain di-unsaturated 3-oxo-fatty acyl-[acyl-carrier protein] + NADPH + H+ (R13271, EC 1.1.1.-). Catalysed by meromycolic acid 3-oxoacyl-[acyl-carrier protein] reductase: fabG1.
(18) Ultra-long-chain di-unsaturated (3R)-3-hydroxyacyl-[acyl-carrier protein] => Ultra-long-chain di-unsaturated trans-2-enoyl-[acyl-carrier protein]. Ultra-long-chain di-unsaturated (3R)-3-hydroxyacyl-[acyl-carrier protein] <=> Ultra-long-chain di-unsaturated trans-2-enoyl-[acyl-carrier protein] + H2O (R13272, EC 4.2.1.-). Catalysed by meromycolic acid (3R)-3-hydroxyacyl-[acyl-carrier protein] dehydratase HadB: hadB; meromycolic acid (3R)-3-hydroxyacyl-[acyl-carrier protein] dehydratase HadC: hadC (MU0083_000613).
(19) Ultra-long-chain di-unsaturated trans-2-enoyl-[acyl-carrier protein] => Ultra-long-chain di-unsaturated acyl-[acyl-carrier protein]. Ultra-long-chain di-unsaturated acyl-[acyl-carrier protein] + NAD+ <=> Ultra-long-chain di-unsaturated trans-2-enoyl-[acyl-carrier protein] + NADH + H+ (R13273, EC 1.3.1.118). Catalysed by meromycolic acid enoyl-[acyl-carrier protein] reductase: inhA.

[Further reactions]
- Meromycolic acid => Meromycoloyl-[acp Pks13]. ATP + Meromycolic acid + Acyl-carrier protein <=> AMP + Diphosphate + Meromycoloyl-[acp Pks13] (R13274, EC 6.2.1.-). Catalysed by fatty acyl-AMP ligase FadD32: fadD32 (MU0083_003740).
- Apo-[acyl-carrier protein] => Acyl-carrier protein. CoA + Apo-[acyl-carrier protein] <=> Adenosine 3',5'-bisphosphate + Acyl-carrier protein (R01625, EC 2.7.8.7). Catalysed by enterobactin synthetase component D / holo-[acyl-carrier protein] synthase: MU0083_002379.

This pathway is Mycolic acid biosynthesis - Mycobacterium kokjensenii.
KEGG pathway mkk00074
Class: Metabolism > Lipid metabolism

[Modules complete in this genome]
- Meromycolic acid biosynthesis, initiation and elongation FAS II (KasA) (M00885)
- Meromycolic acid biosynthesis, initiation and elongation FAS II (KasA and KasB) (M00886)
